One subsystem of EMBL GEMs Brenneria goodwinii OBR1, a genome-scale metabolic model of Brenneria goodwinii OBR1: 38 reactions and 43 genes.
The model file names no subsystems; reactions are grouped by the subsystem or pathway that their identifiers have in BiGG, VMH, KEGG or MetaCyc, so a group may be only a fragment of its pathway.

reaction | equation | compartment | EC | gene rule | PMID
Acetylornithine deacetylase | N2-Acetyl-L-ornithine + H2O => Acetate + Ornithine | cytosol | 3.5.1.16 | WP_048637039.1 or ACN28R_RS10295 [WP_048639365_1] | -
Ornithine carbamoyltransferase | Carbamoyl phosphate + Ornithine <=> L-Citrulline + H+ + Phosphate | cytosol | 2.1.3.3 | WP_048636408.1 | -
Argininosuccinate synthase | L-Aspartate + ATP + L-Citrulline => AMP + N(omega)-(L-Arginino)succinate + H+ + Diphosphate | cytosol | 6.3.4.5 | WP_048636939.1 or argG [WP_048636967_1] or WP_048637041.1 | -
Argininosuccinate lyase | N(omega)-(L-Arginino)succinate <=> L-Arginine + Fumarate | cytosol | 4.3.2.1 | WP_048636149.1 or WP_048636937.1 or argG [WP_048636967_1] or WP_048636974.1 or WP_048637041.1 | -
Arginine decarboxylase | L-Arginine + H+ => Agmatine + CO2 | cytosol | 4.1.1.19 | speA [WP_048637394_1] | -
Ornithine cyclodeaminase | Ornithine => Ammonium + L-Proline | cytosol | 4.3.1.12 | WP_048636854.1 or WP_048639362.1 | -
Proline dehydrogenase | FAD + L-Proline => 1-Pyrroline-5-carboxylate + FADH2 + H+ | cytosol | 1.5.99.8 | WP_048637193.1 | -
1-pyrroline-5-carboxylate dehydrogenase | 1-Pyrroline-5-carboxylate + 2 H2O + NAD+ => L-Glutamate + H+ + NADH | cytosol | 1.5.1.12 | WP_048637193.1 | -
N-acetylglutamate synthase | Acetyl-CoA + L-Glutamate => N-Acetyl-L-glutamate + CoA + H+ | cytosol | 2.3.1.1 | WP_048635925.1 | -
Acetylglutamate kinase | N-Acetyl-L-glutamate + ATP => N-Acetyl-L-glutamyl 5-phosphate + ADP | cytosol | 2.7.2.8 | argB [WP_048637040_1] | -
N-acetyl-g-glutamyl-phosphate reductase | N-Acetyl-L-glutamate 5-semialdehyde + NADP+ + Phosphate <=> N-Acetyl-L-glutamyl 5-phosphate + H+ + NADPH | cytosol | 1.2.1.38 | WP_048638220.1 | -
Acetylornithine transaminase | N2-Acetyl-L-ornithine + 2-Oxoglutarate <=> N-Acetyl-L-glutamate 5-semialdehyde + L-Glutamate | cytosol | 2.6.1.11 | WP_048636566.1 or WP_048639728.1 | -
N-acetylornithine deacetylase | N-Acetyl-L-glutamate 5-semialdehyde + H2O => Acetate + L-Glutamate 5-semialdehyde | cytosol | - | WP_048637039.1 or ACN28R_RS10295 [WP_048639365_1] | -
L-glutamate 5-semialdehyde dehydratase (spontaneous) | L-Glutamate 5-semialdehyde => 1-Pyrroline-5-carboxylate + H+ + H2O | cytosol | - | none (spontaneous) | -
Pyrroline-5-carboxylate reductase | 1-Pyrroline-5-carboxylate + 2 H+ + NADPH => NADP+ + L-Proline | cytosol | 1.5.1.2 | WP_048636018.1 or WP_048637585.1 | -
Pyrroline-5-carboxylate reductase(nadh) | 1-Pyrroline-5-carboxylate + 2 H+ + NADH => NAD+ + L-Proline | cytosol | 1.5.99.8 | WP_048636018.1 | -
Glutamate 5-kinase | ATP + L-Glutamate => ADP + L-Glutamate 5-phosphate | cytosol | 2.7.2.11 | WP_048639823.1 | -
Glutamate-5-semialdehyde dehydrogenase | L-Glutamate 5-phosphate + H+ + NADPH => L-Glutamate 5-semialdehyde + NADP+ + Phosphate | cytosol | 1.2.1.41 | proA [WP_048637742_1] | -
2-keto-4-methylthiobutyrate transamination | L-Glutamate + 2-keto-4-methylthiobutyrate => 2-Oxoglutarate + L-Methionine | cytosol | 2.6.1.5, 2.6.1.57 | WP_048637550.1 or WP_048638395.1 | -
4-aminobutyrate transaminase | 4-Aminobutanoate + 2-Oxoglutarate => L-Glutamate + Succinic semialdehyde | cytosol | 2.6.1.19 | ACN28R_RS07250 [WP_048638800_1] or WP_048639728.1 | -
Succinate-semialdehyde dehydrogenase (NAD) | H2O + NAD+ + Succinic semialdehyde => 2 H+ + NADH + Succinate | cytosol | 1.2.1.24 | WP_048638801.1 or ACN28R_RS08615 [WP_048639037_1] | -
Succinate-semialdehyde dehydrogenase (NADP) | H2O + NADP+ + Succinic semialdehyde => 2 H+ + NADPH + Succinate | cytosol | 1.2.1.79 | WP_048638801.1 or ACN28R_RS08615 [WP_048639037_1] | -
Ornithine transaminase | 2-Oxoglutarate + Ornithine => L-Glutamate + L-Glutamate 5-semialdehyde | cytosol | 2.6.1.13 | WP_072065906.1 | -
Putrescine Transaminase | 2-Oxoglutarate + Putrescine => 4-Aminobutanal + L-Glutamate | cytosol | 2.6.1.82 | WP_072065906.1 | -
Aminobutyraldehyde dehydrogenase | 4-Aminobutanal + H2O + NAD+ => 4-Aminobutanoate + 2 H+ + NADH | cytosol | 1.2.1.3 | patD [WP_048639443_1] | -
Ornithine Decarboxylase | H+ + Ornithine => CO2 + Putrescine | cytosol | 4.1.1.17 | WP_048635960.1 | -
Spermidine synthase | S-Adenosylmethioninamine + Putrescine => 5-Methylthioadenosine + H+ + Spermidine | cytosol | 2.5.1.16 | WP_048637789.1 | -
Methylthioadenosine nucleosidase | 5-Methylthioadenosine + H2O => 5-Methylthio-D-ribose + Adenine | cytosol | 3.2.2.9 | WP_048637812.1 | -
5-methylthioribose kinase | 5-Methylthio-D-ribose + ATP => ADP + H+ + 5-Methylthio-5-deoxy-D-ribose 1-phosphate | cytosol | 2.7.1.100 | mtnK [WP_048637729_1] | -
5-methylthioribose-1-phosphate isomerase | 5-Methylthio-5-deoxy-D-ribose 1-phosphate <=> 5-Methylthio-5-deoxy-D-ribulose 1-phosphate | cytosol | 5.3.1.23 | mtnA [WP_048637728_1] | -
5-Methylthio-5-deoxy-D-ribulose 1-phosphate dehydratase | 5-Methylthio-5-deoxy-D-ribulose 1-phosphate => H2O + 2,3-diketo-5-methylthio-1-phosphopentane | cytosol | 4.2.1.109 | ACN28R_RS01005 [WP_048637725_1] | -
2,3-diketo-5-methylthio-1-phosphopentane degradation reaction | H2O + O2 + 2,3-diketo-5-methylthio-1-phosphopentane => Formate + 2 H+ + Phosphate + 2-keto-4-methylthiobutyrate | cytosol | - | - | -
Glutathionylspermidine synthetase | ATP + Reduced glutathione + Spermidine => ADP + Glutathionylspermidine + H+ + Phosphate | cytosol | 6.3.1.8, 6.3.1.9 | WP_048636010.1 | -
Glutathionylspermidine amidase | Glutathionylspermidine + H2O => Reduced glutathione + Spermidine | cytosol | 3.5.1.-, 3.5.1.78 | WP_048636010.1 | -
Adenosylmethionine decarboxylase | S-Adenosyl-L-methionine + H+ => S-Adenosylmethioninamine + CO2 | cytosol | 4.1.1.50 | WP_048637788.1 | -
Aminopeptidase (pro-gly) | H2O + L-Prolinylglycine => Glycine + L-Proline | cytosol | - | pepA [WP_048636438_1] or pepD [WP_048637737_1] or WP_048637883.1 or WP_048639173.1 | -
Arginine decarboxylase | L-Arginine + H+ => Agmatine + CO2 | periplasm | 4.1.1.19 | speA [WP_048637394_1] | -
Carbamoyl-phosphate synthase (glutamine-hydrolysing) | 2 ATP + L-Glutamine + H2O + Bicarbonate => 2 ADP + Carbamoyl phosphate + L-Glutamate + 2 H+ + Phosphate | cytosol | 6.3.5.5 | carB [WP_048637440_1] or WP_048639792.1 or (carB [WP_048637440_1] and WP_048639792.1) | -

Subsystem: Arginine and proline metabolism